# Platinum drug resistance - Rhinolophus ferrumequinum (greater horseshoe bat)
KEGG pathway rfq01524
Organism: Rhinolophus ferrumequinum (greater horseshoe bat) (Eukaryotes > Animals > Mammals > Chiroptera)
Genes are placed on KEGG's reference pathway by orthology. The organism may not use every step.
Class: Human Diseases > Drug resistance: antineoplastic

Platinum-based drugs cisplatin, carboplatin and oxaliplatin are widely used in the therapy of solid malignancies, including testicular, ovarian, head and neck, colorectal, bladder and lung cancers. The mechanism of action of Platinum-based drugs involves covalent binding to purine DNA bases, which primarily leads to cellular apoptosis. Their clinical success is, however, limited due to severe side effects and intrinsic or acquired resistance to the treatment. Platinum resistance could arise from decreased drug influx, increased drug efflux, intracellular detoxification by glutathione, etc., decreased binding (e.g., due to high intracellular pH), increased DNA repair, decreased mismatch repair, defective apoptosis, and altered oncogene expression.

[Interactions and regulation (reference wiring, genes placed by orthology)]
* 117032138 [CDKN2A] inhibits MDM2/117033422 [MDM2].
* MDM2/117033422 [MDM2] inhibits TP53.
* TP53 induces expression of FAS, BAX, BAK1, PMAIP1 and BBC3 (this link is lost in the disease state).
* FASLG activates FAS.
* FAS activates FADD.
* FADD activates CASP8.
* CASP8 activates CASP3 and BID.
* CASP8 activates ATM and TP53 by phosphorylation.
* ATM activates TP53 by phosphorylation.
* ERBB2 activates PIK3CD group (PIK3CD, PIK3CA, PIK3CB, PIK3R1, PIK3R3, PIK3R2).
* ERBB2 indirectly activates MAPK1.
* PIK3CD group activates PDPK1.
* PDPK1 activates AKT3/AKT1/AKT2.
* AKT3/AKT1/AKT2 activates CDKN1A by phosphorylation.
* AKT3/AKT1/AKT2 inhibits BAD and CASP9 by phosphorylation.
* AKT3/AKT1/AKT2 indirectly activates BIRC2 group (BIRC2, BIRC3, XIAP, BIRC5, 117029051 [XIAP]).
* BIRC2 group inhibits CASP3 and CASP9.
* CASP9 activates CASP3.
* CDKN1A inhibits CASP3 and MAP3K5.
* BAD inhibits BCL2L1 and BCL2.
* BCL2 inhibits BAX and BAK1.
* BCL2L1 inhibits BAX and BAK1.
* MAPK1 inhibits BAD by phosphorylation.
* 117012310 [CYC] group (117012310 [CYC], 117017381 [CYC], 117025500 [CYC], 117026373 [CYC], 117026697 [CYC], 117030474 [CYC]) binds APAF1.
* The complex of APAF1 + 117012310 [CYC] group activates CASP9.
* PMAIP1 inhibits BCL2L1 and BCL2.
* BBC3 inhibits BCL2L1 and BCL2.

[Genes]
* GSTM3 (117014255): glutathione S-transferase Mu 3 [K00799; EC 2.5.1.18]
* MGST3 (117014493): microsomal glutathione S-transferase 3 [K00799; EC 2.5.1.18]
* 117014511: glutathione S-transferase Mu 1 [K00799; EC 2.5.1.18]
* 117014512: glutathione S-transferase Mu 1 [K00799; EC 2.5.1.18]
* 117017202: glutathione S-transferase theta-3-like isoform X1 [K00799; EC 2.5.1.18]
* 117017588: glutathione S-transferase theta-4-like [K00799; EC 2.5.1.18]
* 117017622: glutathione S-transferase A4 [K00799; EC 2.5.1.18]
* 117017636: glutathione S-transferase A4-like isoform X1 [K00799; EC 2.5.1.18]
* 117017875: glutathione S-transferase theta-2B-like [K00799; EC 2.5.1.18]
* GSTT2B (117017876): LOW QUALITY PROTEIN: glutathione S-transferase theta-2B [K00799; EC 2.5.1.18]
* 117020738: glutathione S-transferase A2 isoform X1 [K00799; EC 2.5.1.18]
* 117026457: microsomal glutathione S-transferase 3-like [K00799; EC 2.5.1.18]
* 117028084: glutathione S-transferase Mu 4-like [K00799; EC 2.5.1.18]
* MGST1 (117029065): microsomal glutathione S-transferase 1 [K00799; EC 2.5.1.18]
* 117033447: microsomal glutathione S-transferase 3-like [K00799; EC 2.5.1.18]
* GSTO2 (117035793): glutathione S-transferase omega-2 isoform X1 [K00799; EC 2.5.1.18]
* GSTO1 (117035988): glutathione S-transferase omega-1 [K00799; EC 2.5.1.18]
* MGST2 (117038400): microsomal glutathione S-transferase 2 isoform X1 [K00799; EC 2.5.1.18]
* PIK3CD (117027443): phosphatidylinositol 4,5-bisphosphate 3-kinase catalytic subunit delta isoform isoform X1 [K00922; EC 2.7.1.153]
* PIK3CA (117035064): phosphatidylinositol 4,5-bisphosphate 3-kinase catalytic subunit alpha isoform [K00922; EC 2.7.1.153]
* PIK3CB (117037029): phosphatidylinositol 4,5-bisphosphate 3-kinase catalytic subunit beta isoform [K00922; EC 2.7.1.153]
* APAF1 (117029090): apoptotic protease-activating factor 1 [K02084]
* BAD (117030073): bcl2-associated agonist of cell death [K02158]
* BAX (117034548): apoptosis regulator BAX isoform X1 [K02159]
* BCL2 (117011845): apoptosis regulator Bcl-2 [K02161]
* CASP3 (117021507): caspase-3 isoform X1 [K02187; EC 3.4.22.56]
* REV3L (117020413): DNA polymerase zeta catalytic subunit isoform X1 [K02350; EC 2.7.7.7]
* FADD (117030152): FAS-associated death domain protein [K02373]
* PIK3R1 (117024531): phosphatidylinositol 3-kinase regulatory subunit alpha isoform X1 [K02649]
* PIK3R3 (117027160): phosphoinositide-3-kinase regulatory subunit alpha/beta/delta [K02649]
* PIK3R2 (117038261): phosphatidylinositol 3-kinase regulatory subunit beta isoform X1 [K02649]
* TOP2A (117013825): DNA topoisomerase 2-alpha [K03164; EC 5.6.2.2]
* TOP2B (117036671): DNA topoisomerase 2-beta isoform X1 [K03164; EC 5.6.2.2]
* POLH (117020567): DNA polymerase eta [K03509; EC 2.7.7.7]
* MAPK1 (117017296): mitogen-activated protein kinase 1 [K04371; EC 2.7.11.24]
* FASLG (117014309): tumor necrosis factor ligand superfamily member 6 [K04389]
* FAS (117035725): tumor necrosis factor receptor superfamily member 6 isoform X1 [K04390]
* CASP8 (117025976): caspase-8 [K04398; EC 3.4.22.61]
* CASP9 (117027311): caspase-9 isoform X1 [K04399; EC 3.4.22.62]
* MAP3K5 (117020789): mitogen-activated protein kinase kinase kinase 5 isoform X1 [K04426; EC 2.7.11.25]
* TP53 (117013763): cellular tumor antigen p53 [K04451]
* AKT3 (117018458): RAC-gamma serine/threonine-protein kinase isoform X1 [K04456; EC 2.7.11.1]
* AKT1 (117023560): RAC-alpha serine/threonine-protein kinase isoform X1 [K04456; EC 2.7.11.1]
* AKT2 (117035083): RAC-beta serine/threonine-protein kinase [K04456; EC 2.7.11.1]
* BCL2L1 (117015788): bcl-2-like protein 1 [K04570]
* XIAP (117021889): E3 ubiquitin-protein ligase XIAP [K04725; EC 2.3.2.27]
* 117029051: LOW QUALITY PROTEIN: E3 ubiquitin-protein ligase XIAP-like [K04725; EC 2.3.2.27]
* BID (117028334): BH3-interacting domain death agonist [K04726]
* ATM (117030407): serine-protein kinase ATM isoform X1 [K04728; EC 2.7.11.1]
* ERBB2 (117013264): receptor tyrosine-protein kinase erbB-2 [K05083; EC 2.7.10.1]
* ABCC2 (117035967): ATP-binding cassette, subfamily C (CFTR/MRP), member 2 [K05666]
* PDPK1 (117019434): 3-phosphoinositide-dependent protein kinase 1 isoform X1 [K06276; EC 2.7.11.1]
* 117032138: cyclin-dependent kinase inhibitor 2A [K06621]
* CDKN1A (117020319): cyclin-dependent kinase inhibitor 1 [K06625]
* MDM2 (117029053): E3 ubiquitin-protein ligase Mdm2 [K06643; EC 2.3.2.27]
* 117033422: E3 ubiquitin-protein ligase Mdm2 [K06643; EC 2.3.2.27]
* BIRC5 (117014004): baculoviral IAP repeat-containing protein 5 [K08731]
* MLH1 (117037312): DNA mismatch repair protein Mlh1 isoform X1 [K08734]
* MSH2 (117033262): DNA mismatch repair protein Msh2 [K08735]
* MSH3 (117025043): DNA mismatch repair protein Msh3 isoform X1 [K08736]
* MSH6 (117032747): DNA mismatch repair protein Msh6 [K08737]
* 117012310: cytochrome c [K08738]
* 117017381: cytochrome c-like [K08738]
* 117025500: cytochrome c, testis-specific [K08738]
* 117026373: cytochrome c-like [K08738]
* 117026697: cytochrome c homolog [K08738]
* 117030474: cytochrome c [K08738]
* PMAIP1 (117011794): phorbol-12-myristate-13-acetate-induced protein 1 [K10131]
* BBC3 (117035576): bcl-2-binding component 3 [K10132]
* BRCA1 (117013957): breast cancer type 1 susceptibility protein isoform X1 [K10605; EC 2.3.2.27]
* XPA (117031798): DNA repair protein complementing XP-A cells [K10847]
* ERCC1 (117034475): DNA excision repair protein ERCC-1 [K10849]
* BAK1 (117020728): bcl-2 homologous antagonist/killer [K14021]
* SLC31A1 (117031695): solute carrier family 31 (copper transporter), member 1 [K14686]
* BIRC2 (117030524): baculoviral IAP repeat-containing protein 2 isoform X1 [K16060]
* BIRC3 (117030766): baculoviral IAP repeat-containing protein 3 isoform X1 [K16060]
* ATP7B (117021676): copper-transporting ATPase 2 [K17686; EC 7.2.2.8]
* ATP7A (117024893): copper-transporting ATPase 1 isoform X1 [K17686; EC 7.2.2.8]
* 117030858: glutathione S-transferase P [K23790; EC 2.5.1.18]
* 117030859: glutathione S-transferase P-like [K23790; EC 2.5.1.18]
